# Phytohormone action > gibberellin > modification and degradation > gibberellin modification enzyme (ELA)

Organism: Medicago truncatula
Source: MapMan bin assignment (PLAZA 5.0)

Genes assigned to this bin (6):
Medtr0147s0030, Medtr2g061200, Medtr3g093530, Medtr7g055793, Medtr8g008530, Medtr8g469360

Identifier: 11.6.3.1
Parent bin: Phytohormone action > gibberellin > modification and degradation
